L-threonine biosynthesis in Rhynchosporium graminicola

Class: Amino-acid biosynthesis. Proteins placed by automatic annotation (unreviewed entries).

Sub-pathway: L-threonine from L-aspartate
Step 3 of 5: homoserine dehydrogenase (EC 1.1.1.3). Genes: RCO7_00195 (A0A1E1KHL7)
  L-homoserine + NADP(+) = L-aspartate 4-semialdehyde + NADPH + H(+) [RHEA:15761]
Step 4 of 5: homoserine kinase (EC 2.7.1.39). Genes: RCO7_00086 (A0A1E1KI40)
  L-homoserine + ATP = O-phospho-L-homoserine + ADP + H(+) [RHEA:13985]
Step 5 of 5: threonine synthase (EC 4.2.3.1). Genes: RCO7_10823 (A0A1E1L3Q2)
  O-phospho-L-homoserine + H2O = L-threonine + phosphate [RHEA:10840]
